SRR22360834_bin.10 (ParkinsonLab/Chicken_microbiome): pyrimidine deoxyribonucleotides de novo biosynthesis III
Organism: Candidatus Heritagella intestinalis
15 reactions and 1 gene.

reaction | equation | compartment | EC | gene rule | PMID
NAD+ phosphohydrolase | H2O + NAD → 2 H+ + AMP + Nicotinamide ribonucleotide | cytosol | 3.6.1.23, 3.6.1.9, 3.6.1.19 | k141_63252_1862_2617 | -
FAD nucleotidohydrolase | H2O + FAD → 2 H+ + AMP + FMN | cytosol | 3.6.1.23, 3.6.1.9, 3.6.1.19 | k141_63252_1862_2617 | -
UDP-glucose glucophosphohydrolase | H2O + UDP-glucose → 2 H+ + UMP + Glucose-1-phosphate | cytosol | 3.6.1.23, 3.6.1.9, 3.6.1.19 | k141_63252_1862_2617 | -
GTP diphosphohydrolase (diphosphate-forming) | H2O + GTP → PPi + 2 H+ + GMP | cytosol | 3.6.1.23, 3.6.1.9, 3.6.1.19 | k141_63252_1862_2617 | -
3'-phosphoadenylyl-sulfate sulfohydrolase | H2O + 3-phosphoadenylylsulfate → 2 H+ + Adenosine 3-5-bisphosphate + Sulfate | cytosol | 3.6.1.23, 3.6.1.9, 3.6.1.19 | k141_63252_1862_2617 | -
Uridine triphosphate pyrophosphohydrolase | H2O + UTP → PPi + 2 H+ + UMP | cytosol | 3.6.1.23, 3.6.1.9, 3.6.1.19 | k141_63252_1862_2617 | -
Inosine 5'-triphosphate pyrophosphohydrolase | H2O + ITP → PPi + 2 H+ + IMP | cytosol | 3.6.1.23, 3.6.1.9, 3.6.1.19 | k141_63252_1862_2617 | -
2'-Deoxyguanosine 5'-triphosphate diphosphohydrolase | H2O + dGTP → PPi + 2 H+ + dGMP | cytosol | 3.6.1.23, 3.6.1.9, 3.6.1.19 | k141_63252_1862_2617 | -
dUTP nucleotidohydrolase | H2O + dUTP → PPi + 2 H+ + dUMP | cytosol | 3.6.1.23, 3.6.1.9, 3.6.1.19 | k141_63252_1862_2617 | -
XTP pyrophosphohydrolase | H2O + XTP → PPi + 2 H+ + XMP | cytosol | 3.6.1.23, 3.6.1.9, 3.6.1.19 | k141_63252_1862_2617 | -
Deamino-NAD+ nucleotidohydrolase | H2O + Deamido-NAD → 2 H+ + AMP + Nicotinate ribonucleotide | cytosol | 3.6.1.23, 3.6.1.9, 3.6.1.19 | k141_63252_1862_2617 | -
Dephospho-CoA nucleotidohydrolase | H2O + Dephospho-CoA → 2 H+ + AMP + Phosphopantetheine | cytosol | 3.6.1.23, 3.6.1.9, 3.6.1.19 | k141_63252_1862_2617 | -
2'-Deoxyinosine-5'-triphosphate pyrophosphohydrolase | H2O + dITP → PPi + 2 H+ + dIMP | cytosol | 3.6.1.23, 3.6.1.9, 3.6.1.19 | k141_63252_1862_2617 | -
Dinucleotide nucleotidohydrolase | H2O + Dinucleotide → 2 Mononucleotide | cytosol | 3.6.1.23, 3.6.1.9, 3.6.1.19 | k141_63252_1862_2617 | -
inosine triphosphate pyrophosphatase | H2O + 6-Thioinosine-5'-triphosphate → PPi + H+ + 6-Thioinosine 5'-monophosphate | cytosol | 3.6.1.23, 3.6.1.9, 3.6.1.19 | k141_63252_1862_2617 | -